L-methionine biosynthesis via de novo pathway in Amphritea atlantica

Class: Amino-acid biosynthesis. Proteins placed by automatic annotation (unreviewed entries).

Sub-pathway: L-homoserine from L-aspartate
Step 1 of 3: aspartate kinase (EC 2.7.2.4). Genes: SAMN03080615_01518 (A0A1H9FZZ5), SAMN03080615_03350 (A0A1H9K741)
  L-aspartate + ATP = 4-phospho-L-aspartate + ADP [RHEA:23776]
Step 2 of 3: aspartate-semialdehyde dehydrogenase (EC 1.2.1.11). Genes: asd (SAMN03080615_01252, A0A1H9FGI5)
  L-aspartate 4-semialdehyde + phosphate + NADP(+) = 4-phospho-L-aspartate + NADPH + H(+) [RHEA:24284]
Step 3 of 3: homoserine dehydrogenase (EC 1.1.1.3). Genes: SAMN03080615_01176 (A0A1H9F0L7)
  L-homoserine + NAD(+) = L-aspartate 4-semialdehyde + NADH + H(+) [RHEA:15757]

Sub-pathway: O-succinyl-L-homoserine from L-homoserine
Step 1 of 1: homoserine O-succinyltransferase (EC 2.3.1.46). Genes: metXS (SAMN03080615_03260, A0A1H9K0P3)
  L-homoserine + succinyl-CoA = O-succinyl-L-homoserine + CoA [RHEA:22008]

Sub-pathway: L-homocysteine from O-succinyl-L-homoserine
Step 1 of 1. Genes: metZ (SAMN03080615_01241, A0A1H9FG78)
  O-succinyl-L-homoserine + hydrogen sulfide = L-homocysteine + succinate [RHEA:27826]

Sub-pathway: L-methionine from L-homocysteine (MetE route)
Step 1 of 1: 5-methyltetrahydropteroyltriglutamate--homocysteine S-methyltransferase (EC 2.1.1.14). Genes: metE (SAMN03080615_01604, A0A1H9GCF3)
  5-methyltetrahydropteroyltri-L-glutamate + L-homocysteine = tetrahydropteroyltri-L-glutamate + L-methionine [RHEA:21196]

Sub-pathway: L-methionine from L-homocysteine (MetH route)
Step 1 of 1: methionine synthase (EC 2.1.1.13). Genes: SAMN03080615_02689 (A0A1H9IPR0)
  (6S)-5-methyl-5,6,7,8-tetrahydrofolate + L-homocysteine = (6S)-5,6,7,8-tetrahydrofolate + L-methionine [RHEA:11172]
